A KEGG organism pathway
Organism: Streptomyces luteireticuli (Prokaryotes > Bacteria > Actinomycetota > Streptomyces)
The steps and any description are KEGG's general ones. This genome's genes are matched to them by orthology.

## Reaction sequence 1
(1) L-Ornithine <=> L-Glutamate 5-semialdehyde. L-Ornithine + 2-Oxoglutarate <=> L-Glutamate 5-semialdehyde + L-Glutamate (R00667, EC 2.6.1.13). Catalysed by ornithine--oxo-acid transaminase: rocD (AB8735_22765), AB8735_30450.
(2) L-Glutamate 5-semialdehyde <=> (S)-1-Pyrroline-5-carboxylate. L-Glutamate 5-semialdehyde <=> (S)-1-Pyrroline-5-carboxylate + H2O (R03314). Non-enzymatic.
(3) (S)-1-Pyrroline-5-carboxylate <=> L-Proline. L-Proline + NAD+ <=> (S)-1-Pyrroline-5-carboxylate + NADH + H+ (R01248, EC 1.5.1.2). Catalysed by pyrroline-5-carboxylate reductase: proC (AB8735_18350). Alternatively: L-Proline + NADP+ <=> (S)-1-Pyrroline-5-carboxylate + NADPH + H+ (R01251, EC 1.5.1.2). Catalysed by pyrroline-5-carboxylate reductase: proC.
(4) L-Proline => (S)-1-Pyrroline-5-carboxylate. L-Proline + Quinone <=> (S)-1-Pyrroline-5-carboxylate + Hydroquinone (R01253, EC 1.5.5.2). Catalysed by proline dehydrogenase: AB8735_26530.

## Reaction sequence 2
(1) L-Glutamate => L-Glutamyl 5-phosphate. ATP + L-Glutamate <=> ADP + L-Glutamyl 5-phosphate (R00239, EC 2.7.2.11). Catalysed by glutamate 5-kinase: proB (AB8735_14160).
(2) L-Glutamyl 5-phosphate => L-Glutamate 5-semialdehyde. L-Glutamate 5-semialdehyde + Orthophosphate + NADP+ <=> L-Glutamyl 5-phosphate + NADPH + H+ (R03313, EC 1.2.1.41). Catalysed by glutamate-5-semialdehyde dehydrogenase: AB8735_14150.
(3) L-Glutamate 5-semialdehyde <=> (S)-1-Pyrroline-5-carboxylate. L-Glutamate 5-semialdehyde <=> (S)-1-Pyrroline-5-carboxylate + H2O (R03314). Non-enzymatic.
(4) (S)-1-Pyrroline-5-carboxylate <=> L-Proline. Reaction R01251 (proC), as in step 3 of reaction sequence 1.

## Reaction sequence 3 (genes listed for only part of it)
(1) Putrescine => N-Acetylputrescine. Reaction R01156. No gene is listed for this step.
(2) N-Acetylputrescine => N4-Acetylaminobutanal. N-Acetylputrescine + H2O + Oxygen <=> N4-Acetylaminobutanal + Ammonia + Hydrogen peroxide (R04025, EC 1.4.3.4). Catalysed by monoamine oxidase: AB8735_10725, AB8735_30175.
(3) N4-Acetylaminobutanal => 4-Acetamidobutanoate. N4-Acetylaminobutanal + NAD+ + H2O <=> 4-Acetamidobutanoate + NADH + H+ (R05050, EC 1.2.1.3). Catalysed by aldehyde dehydrogenase (NAD+): AB8735_20930, AB8735_23180.
(4) 4-Acetamidobutanoate => 4-Aminobutanoate. Reaction R01987. No gene is listed for this step.

## Further reactions
  S-Adenosylmethioninamine + Putrescine => Spermidine. S-Adenosylmethioninamine + Putrescine <=> 5'-Methylthioadenosine + Spermidine (R01920, EC 2.5.1.16). Catalysed by spermidine synthase: AB8735_18835.
  L-Arginine <=> Guanidinoacetate. L-Arginine + Glycine <=> L-Ornithine + Guanidinoacetate (R00565, EC 2.1.4.1). Catalysed by glycine amidinotransferase: AB8735_05390.
  L-Glutamate 5-semialdehyde => L-Glutamate. L-Glutamate 5-semialdehyde + NADP+ + H2O <=> L-Glutamate + NADPH + H+ (R13148, EC 1.2.1.88). Catalysed by 1-pyrroline-5-carboxylate dehydrogenase: pruA (AB8735_26535).
  L-Arginine => L-Ornithine. L-Arginine + 2 H2O <=> L-Ornithine + CO2 + 2 Ammonia (R13308, EC 3.5.3.27). Catalysed by arginine dihydrolase: ddaH (AB8735_12095).
  4-Guanidinobutanamide => 4-Guanidinobutanoate. 4-Guanidinobutanamide + H2O <=> 4-Guanidinobutanoate + Ammonia (R03180, EC 3.5.1.4). Catalysed by amidase: AB8735_05580, AB8735_22955, AB8735_33175, AB8735_33440.
  4-Aminobutanoate => 4-Guanidinobutanoate. L-Arginine + 4-Aminobutanoate <=> L-Ornithine + 4-Guanidinobutanoate (R01989, EC 2.1.4.1). Catalysed by glycine amidinotransferase: AB8735_05390.
  Agmatine => N-Carbamoylputrescine. Agmatine + H2O <=> N-Carbamoylputrescine + Ammonia (R01416, EC 3.5.3.12). Catalysed by agmatine deiminase: AB8735_03740, AB8735_03745.
  4-Aminobutyraldehyde => 4-Aminobutanoate. 4-Aminobutyraldehyde + NADP+ + H2O <=> 4-Aminobutanoate + NADPH + H+ (R01986, EC 1.2.1.3). Catalysed by aldehyde dehydrogenase (NAD+): AB8735_20930, AB8735_23180.
  4-Aminobutyraldehyde => 4-Aminobutanoate. 4-Aminobutyraldehyde + NAD+ + H2O <=> 4-Aminobutanoate + NADH + H+ (R02549, EC 1.2.1.3). Catalysed by aldehyde dehydrogenase (NAD+): AB8735_20930, AB8735_23180.
  Creatinine => N-Methylhydantoin. Creatinine + H2O <=> N-Methylhydantoin + Ammonia (R02922, EC 3.5.4.21). Catalysed by cytosine/creatinine deaminase: AB8735_17785.
  L-Glutamate 5-semialdehyde => L-Glutamate. L-Glutamate 5-semialdehyde + NAD+ + H2O <=> L-Glutamate + NADH + H+ (R00245, EC 1.2.1.88). Catalysed by 1-pyrroline-5-carboxylate dehydrogenase: pruA.
  (S)-1-Pyrroline-5-carboxylate => L-Glutamate. (S)-1-Pyrroline-5-carboxylate + NAD+ + 2 H2O <=> L-Glutamate + NADH + H+ (R00707, EC 1.2.1.88). Catalysed by 1-pyrroline-5-carboxylate dehydrogenase: pruA.
  L-1-Pyrroline-3-hydroxy-5-carboxylate => Hydroxyproline. Hydroxyproline + NAD+ <=> L-1-Pyrroline-3-hydroxy-5-carboxylate + NADH + H+ (R03291, EC 1.5.1.2). Catalysed by pyrroline-5-carboxylate reductase: proC.
  L-1-Pyrroline-3-hydroxy-5-carboxylate => Hydroxyproline. Hydroxyproline + NADP+ <=> L-1-Pyrroline-3-hydroxy-5-carboxylate + NADPH + H+ (R03293, EC 1.5.1.2). Catalysed by pyrroline-5-carboxylate reductase: proC.
  L-4-Hydroxyglutamate semialdehyde => L-erythro-4-Hydroxyglutamate. L-erythro-4-Hydroxyglutamate + NADH + H+ <=> L-4-Hydroxyglutamate semialdehyde + NAD+ + H2O (R05051, EC 1.2.1.88). Catalysed by 1-pyrroline-5-carboxylate dehydrogenase: pruA.
  L-erythro-4-Hydroxyglutamate => (4R)-4-Hydroxy-2-oxoglutarate. L-erythro-4-Hydroxyglutamate + 2-Oxoglutarate <=> (4R)-4-Hydroxy-2-oxoglutarate + L-Glutamate (R05052, EC 2.6.1.1). Catalysed by aspartate aminotransferase: AB8735_17735, AB8735_33160.
  L-1-Pyrroline-3-hydroxy-5-carboxylate => L-erythro-4-Hydroxyglutamate. L-1-Pyrroline-3-hydroxy-5-carboxylate + NAD+ + 2 H2O <=> L-erythro-4-Hydroxyglutamate + NADH + H+ (R04444, EC 1.2.1.88). Catalysed by 1-pyrroline-5-carboxylate dehydrogenase: pruA.
  L-1-Pyrroline-3-hydroxy-5-carboxylate => L-erythro-4-Hydroxyglutamate. L-1-Pyrroline-3-hydroxy-5-carboxylate + NADP+ + 2 H2O <=> L-erythro-4-Hydroxyglutamate + NADPH + H+ (R04445, EC 1.2.1.88). Catalysed by 1-pyrroline-5-carboxylate dehydrogenase: pruA.
  L-Proline <=> D-Proline (R01255, EC 5.1.1.4). Catalysed by proline racemase: AB8735_35100.
  D-Proline => 1-Pyrroline-2-carboxylate. D-Proline + Oxygen <=> 1-Pyrroline-2-carboxylate + Hydrogen peroxide (R02894, EC 1.4.3.3). Catalysed by D-amino-acid oxidase: AB8735_30315.

## Other genes on the map
  speB (AB8735_14960): (GenBank) agmatinase [K25365; EC 3.5.3.7, 3.5.3.10]

Name of this pathway: Arginine and proline metabolism - Streptomyces luteireticuli
KEGG pathway slua00330
Class: Metabolism > Amino acid metabolism

## Modules complete in this genome
  Proline biosynthesis, glutamate => proline (M00015)
  Proline degradation, proline => glutamate (M00970)
  Proline metabolism (M00972)
